Pathway: Circadian rhythm - fly - Helicoverpa zea (corn earworm)
KEGG pathway hze04711
Organism: Helicoverpa zea (corn earworm) (Eukaryotes > Animals > Insects > Lepidoptera)
Genes are placed on KEGG's reference pathway by orthology. The organism may not use every step.
Class: Organismal Systems > Environmental adaptation

Interactions and regulation (reference wiring, genes placed by orthology)
  dco phosphorylates per.
  per activates the complex of tim + dco + per.
  The complex of tim + dco + per changes state to the complex of dco + per + tim.
  The complex of dco + per + tim changes state to the complex of dco + per.
  The complex of dco + per inhibits the complex of cyc + Clk.
  The complex of cyc + Clk induces expression of per, cwo, vri, Pdp1 and tim.
  Pdp1 induces expression of Clk and cyc.
  vri represses expression of Clk and cyc.
  tim activates the complex of tim + dco + per.
  The complex of Lsm12a + 124639868 [TYF] indirectly activates per.
  sgg phosphorylates tim.

Genes
  dco (124633239): casein kinase I [K08960; EC 2.7.11.1]
  per (124644749): period circadian protein-like isoform X1 [K02633]
  Lsm12a (124644640): protein LSM12 homolog [K23643]
  124639868: uncharacterized protein LOC124639868 [K23644]
  tim (124645719): protein timeless [K12074]
  Clk (124645441): circadian locomoter output cycles protein kaput isoform X1 [K02223; EC 2.3.1.48]
  cyc (124644784): protein cycle isoform X1 [K02296]
  cwo (124630308): transcription factor cwo isoform X1 [K27237]
  vri (124642660): WASH complex subunit 3 [K12114]
  Pdp1 (124644788): hepatic leukemia factor isoform X1 [K09057]
  sgg (124636251): glycogen synthase kinase-3 beta isoform X1 [K03083; EC 2.7.11.26]
